Organism: Carpinus fangiana
Source: MapMan bin assignment (PLAZA 5.0)

Genes assigned to this bin (20):
Cfa002324, Cfa002326, Cfa002485, Cfa003226, Cfa003297, Cfa003413, Cfa003641, Cfa004918, Cfa006428, Cfa006824, Cfa008395, Cfa008396, Cfa011465, Cfa012010, Cfa013139, Cfa013503, Cfa014788, Cfa015755, Cfa015756, Cfa015835

MapMan bin: Phytohormone action > auxin > perception and signal transduction > transcriptional repressor (IAA/AUX)
Identifier: 11.2.2.2
Parent bin: Phytohormone action > auxin > perception and signal transduction
